Polyamine metabolism > spermidine biosynthesis
Aegilops tauschii, MapMan bin assignment (PLAZA 5.0)

Identifier: 8.2
Parent bin: Polyamine metabolism
Child terms with annotated genes: Polyamine metabolism > spermidine biosynthesis > S-adenosyl methionine decarboxylase (3); Polyamine metabolism > spermidine biosynthesis > spermidine synthase (1); Polyamine metabolism > spermidine biosynthesis > spermine synthase (2); Polyamine metabolism > spermidine biosynthesis > thermospermine synthase (1)

Polyamine metabolism > spermidine biosynthesis > S-adenosyl methionine decarboxylase (3):
AET2Gv20796200, AET5Gv20534500, AET6Gv20582000

Polyamine metabolism > spermidine biosynthesis > spermidine synthase (1):
AET7Gv20649800

Polyamine metabolism > spermidine biosynthesis > spermine synthase (2):
- AET5Gv20432900
- AET7Gv20825300

Polyamine metabolism > spermidine biosynthesis > thermospermine synthase (1):
- AET7Gv20256600
